Protein homeostasis > ubiquitin-proteasome system > ubiquitin-fold protein deconjugation > RUB deconjugation > COP9 signalosome complex > component CSN4
Solanum lycopersicum, MapMan bin assignment (MapMan store resource 539)

Identifier: 19.2.3.3.1.4
Parent bin: Protein homeostasis > ubiquitin-proteasome system > ubiquitin-fold protein deconjugation > RUB deconjugation > COP9 signalosome complex

Genes assigned to this bin (1):
- CSN4 (COP9 signalosome complex subunit 4)
